# Viral life cycle - HIV-1 - Zonotrichia leucophrys gambelii (white-crowned sparrow)
KEGG pathway zle03250
Organism: Zonotrichia leucophrys gambelii (white-crowned sparrow) (Eukaryotes > Animals > Birds > Passeriformes)
The steps and any description are KEGG's general ones. This genome's genes are matched to them by orthology.
Only part of this genome's gene assignments is listed here.
Class: Genetic Information Processing > Information processing in viruses

[Interactions and regulation (reference wiring, genes placed by orthology)]
- HGS binds TSG101.
- PPIA binds TNPO3.
- TNPO3 binds CPSF6/CPSF7.
- CPSF6/CPSF7 binds TNPO3.
- TNPO3 binds PPIA.
- RAN binds XPO1.
- AFF4 binds CDK9, CCNT2/CCNT1, ELL/135460715 [ELL] and MLLT1/MLLT3.
- CDK9 phosphorylates NELFA/NELFB/NELFCD and SUPT4H1/SUPT5H.

[Genes]
- FURIN (135452353): furin [K01349; EC 3.4.21.75]
- CDK9 (135455129): cyclin-dependent kinase 9 [K02211; EC 2.7.11.22, 2.7.11.23]
- PPIA (135456830): peptidyl-prolyl cis-trans isomerase A (cyclophilin A) [K03767; EC 5.2.1.8]
- 135443122: C-C chemokine receptor type 5-like [K04180]
- 135443123: C-C chemokine receptor type 5-like [K04180]
- CXCR4 (135450238): C-X-C chemokine receptor type 4 [K04189]
- EP300 (135442486): histone acetyltransferase p300 [K04498; EC 2.3.1.48]
- CREBBP (135453911): CREB-binding protein isoform X1 [K04498; EC 2.3.1.48]
- KAT2B (135443862): histone acetyltransferase KAT2B [K06062; EC 2.3.1.48]
- KAT2A (135458406): histone acetyltransferase KAT2A [K06062; EC 2.3.1.48]
- CD4 (135442737): T-cell surface glycoprotein CD4 [K06454]
- RAN (135454608): GTP-binding nuclear protein Ran [K07936]
- PIN1 (135460471): peptidyl-prolyl cis-trans isomerase NIMA-interacting 1 [K09578; EC 5.2.1.8]
- MAP1A (135452483): microtubule-associated protein 1 [K10429]
- MAP1S (135458803): microtubule-associated protein 1 [K10429]
- MAP1B (135459964): microtubule-associated protein 1 [K10429]
- SMARCB1 (135454823): SWI\/SNF-related matrix-associated actin-dependent regulator of chromatin subfamily B member 1 [K11648]
- RGPD4 (135446227): E3 SUMO-protein ligase RanBP2 [K12172; EC 2.3.2.-]
- HGS (135455328): hepatocyte growth factor-regulated tyrosine kinase substrate [K12182]
- TSG101 (135448656): ESCRT-I complex subunit TSG101 [K12183]
- CHMP6 (135455477): charged multivesicular body protein 6 [K12195]
- VPS4B (135444165): vacuolar protein-sorting-associated protein 4 [K12196]
- VPS4A (135452731): vacuolar protein-sorting-associated protein 4 [K12196]
- PDCD6IP (135443982): programmed cell death 6-interacting protein [K12200]
- XPO1 (135446174): exportin-1 [K14290]
- NUP153 (135444088): nuclear pore complex protein Nup153 [K14296]
- CPSF6 (135442283): cleavage and polyadenylation specificity factor subunit 6/7 [K14398]
- CPSF7 (135448965): cleavage and polyadenylation specificity factor subunit 6/7 [K14398]
- 135444228: interferon-induced GTP-binding protein Mx [K14754]
- SUPT4H1 (135455948): transcription elongation factor SPT4 [K15171]
- SUPT5H (135461092): transcription elongation factor SPT5 [K15172]
- NELFA (135446444): negative elongation factor A [K15179]
- NELFB (135455097): negative elongation factor B [K15180]
- NELFCD (135456319): negative elongation factor C/D [K15181]
- ELL (135458986): RNA polymerase II elongation factor ELL [K15183]
- 135460715: RNA polymerase II elongation factor ELL [K15183]
- AFF4 (135453895): AF4/FMR2 family member 4 [K15185]
- MLLT1 (135459006): protein ENL isoform X1 [K15187]
- MLLT3 (135459880): protein AF-9 [K15187]
- CCNT2 (135450455): cyclin T [K15188]
- CCNT1 (135459192): cyclin T [K15188]
- TNPO3 (135442867): transportin-3 [K15436]
- BICD2 (135453111): protein bicaudal D [K18739]
- BICD1 (135460699): protein bicaudal D [K18739]
- SAMHD1 (135456240): deoxynucleoside triphosphate triphosphohydrolase SAMHD1 [K22544; EC 3.1.5.-]
- PSIP1 (135459545): PC4 and SFRS1-interacting protein [K25057]
- SERINC5 (135459640): serine incorporator 5 [K25655]
- MDFIC (135442640): MyoD family inhibitor domain-containing protein [K27688]
